D-alanine biosynthesis in Sulfitobacter sediminilitoris

Class: Amino-acid biosynthesis. Proteins placed by automatic annotation (unreviewed entries).

Sub-pathway: D-alanine from L-alanine
Step 1 of 1: alanine racemase (EC 5.1.1.1). Genes: alr (GV827_01010, A0A6P0C4B2)
  L-alanine = D-alanine [RHEA:20249]
